# Penicillin and cephalosporin biosynthesis - Achromobacter insolitus
KEGG pathway ais00311
Organism: Achromobacter insolitus (Prokaryotes > Bacteria > Betaproteobacteria > Achromobacter)
Projected from a reference pathway through KEGG orthologs, so not all of it need apply to this organism.
Class: Metabolism > Biosynthesis of other secondary metabolites

## Reactions
* Penicillin => 6-Aminopenicillanate. Penicillin + H2O <=> Carboxylate + 6-Aminopenicillanate (R02170, EC 3.5.1.11). Catalysed by penicillin G amidase: BUW96_02985.

## Other genes on the map
* BUW96_18480: peptidase C45 [K19200]
* BUW96_19260: acyl-CoA--6-aminopenicillanic acid acyltransferase [K19200]
